A KEGG organism pathway
Organism: Salmonella bongori NCTC 12419 (Prokaryotes > Bacteria > Enterobacteria > Salmonella)
The steps and any description are KEGG's general ones. This genome's genes are matched to them by orthology.

Reaction sequence 1
(1) L-Glutamate => gamma-L-Glutamyl-L-cysteine. ATP + L-Glutamate + L-Cysteine <=> ADP + Orthophosphate + gamma-L-Glutamyl-L-cysteine (R00894, EC 6.3.2.2). Catalysed by glutamate---cysteine ligase: gshA (SBG_2443); glutamate---cysteine ligase / carboxylate-amine ligase: SBG_0491.
(2) gamma-L-Glutamyl-L-cysteine => Glutathione. ATP + gamma-L-Glutamyl-L-cysteine + Glycine <=> ADP + Orthophosphate + Glutathione (R00497, EC 6.3.2.3). Catalysed by glutathione synthase: gshB (SBG_2695).

Further reactions
5-Oxoproline => L-Glutamate. ATP + 5-Oxoproline + 2 H2O <=> ADP + Orthophosphate + L-Glutamate (R00251, EC 3.5.2.9). Catalysed by 5-oxoprolinase (ATP-hydrolysing) subunit A: SBG_0607; 5-oxoprolinase (ATP-hydrolysing) subunit B: SBG_0605; 5-oxoprolinase (ATP-hydrolysing) subunit C: SBG_0606.
NADPH + Glutathione disulfide => NADP+ + Glutathione. 2 Glutathione + NADP+ <=> Glutathione disulfide + NADPH + H+ (R00115, EC 1.8.1.7). Catalysed by glutathione reductase (NADPH): gor (SBG_3192).
Glutathione => Glutathione disulfide. Hydrogen peroxide + 2 Glutathione <=> Glutathione disulfide + 2 H2O (R00274, EC 1.11.1.9). Catalysed by glutathione peroxidase: btuE (SBG_1193).
Glutathione => Cys-Gly + L-Glutamate. Glutathione + H2O <=> Cys-Gly + L-Glutamate (R00494, EC 3.4.19.13). Catalysed by gamma-glutamyltranspeptidase / glutathione hydrolase: ggt (SBG_3144).
Cys-Gly => Glycine + L-Cysteine. Cys-Gly + H2O <=> L-Cysteine + Glycine (R00899, EC 3.4.11.1, 3.4.11.2, 3.4.11.23, 3.4.13.-). Catalysed by leucyl aminopeptidase: SBG_3897; aminopeptidase N: pepN (SBG_0859); dipeptidase D: pepD (SBG_0257); PepB aminopeptidase: pepB (SBG_2311).
Glutathione + L-Amino acid => (5-L-Glutamyl)-L-amino acid + Cys-Gly. Glutathione + L-Amino acid <=> Cys-Gly + (5-L-Glutamyl)-L-amino acid (R01262, EC 2.3.2.2). Catalysed by gamma-glutamyltranspeptidase / glutathione hydrolase: ggt.
Spermidine + Glutathione => Glutathionylspermidine. ATP + Glutathione + Spermidine <=> ADP + Orthophosphate + Glutathionylspermidine (R01917, EC 6.3.1.8). Catalysed by glutathionylspermidine amidase/synthetase: gsp (SBG_2738).
Glutathionylspermidine => Spermidine + Glutathione. Glutathionylspermidine + H2O <=> Glutathione + Spermidine (R01918, EC 3.5.1.78). Catalysed by glutathionylspermidine amidase/synthetase: gsp.
RX + Glutathione => R-S-Glutathione. RX + Glutathione <=> Halide + R-S-Glutathione (R03522, EC 2.5.1.18). Catalysed by glutathione S-transferase: yliJ (SBG_0740), gst (SBG_1275), SBG_2134, SBG_3711.
R-S-Glutathione => R-S-Cysteinylglycine + L-Glutamate. R-S-Glutathione + H2O <=> R-S-Cysteinylglycine + L-Glutamate (R03916, EC 2.3.2.2). Catalysed by gamma-glutamyltranspeptidase / glutathione hydrolase: ggt.
R-S-Cysteinylglycine => S-Substituted L-cysteine + Glycine. R-S-Cysteinylglycine + H2O <=> S-Substituted L-cysteine + Glycine (R04951, EC 3.4.11.1, 3.4.11.2, 3.4.11.23, 3.4.13.-). Catalysed by leucyl aminopeptidase: SBG_3897; aminopeptidase N: pepN; dipeptidase D: pepD; PepB aminopeptidase: pepB.
Glutathione <=> Cys-Gly + 5-Oxoproline (R11861, EC 4.3.2.7). Catalysed by glutathione-specific gamma-glutamylcyclotransferase: chaC (SBG_1628).
NADP+ => NADPH. Isocitrate + NADP+ <=> 2-Oxoglutarate + CO2 + NADPH + H+ (R00267, EC 1.1.1.42). Catalysed by isocitrate dehydrogenase: icdA (SBG_1073).
NADP+ => NADPH. 6-Phospho-D-gluconate + NADP+ <=> D-Ribulose 5-phosphate + CO2 + NADPH + H+ (R01528, EC 1.1.1.44). Catalysed by 6-phosphogluconate dehydrogenase: gnd (SBG_1908).
NADP+ => NADPH. beta-D-Glucose 6-phosphate + NADP+ <=> D-Glucono-1,5-lactone 6-phosphate + NADPH + H+ (R02736, EC 1.1.1.363, 1.1.1.49). Catalysed by glucose-6-phosphate 1-dehydrogenase: zwf (SBG_1723).
L-Ornithine => Putrescine. L-Ornithine <=> Putrescine + CO2 (R00670, EC 4.1.1.17). Catalysed by ornithine decarboxylase: SBG_0591, speC (SBG_2713).
Putrescine => Spermidine. S-Adenosylmethioninamine + Putrescine <=> 5'-Methylthioadenosine + Spermidine (R01920, EC 2.5.1.16). Catalysed by spermidine synthase: speE (SBG_0158).
Cadaverine => Aminopropylcadaverine. S-Adenosylmethioninamine + Cadaverine <=> 5'-Methylthioadenosine + Aminopropylcadaverine (R08359, EC 2.5.1.16). Catalysed by spermidine synthase: speE.

Compounds on the reference map, across all species
NADPH; NADP+; Acetyl-CoA; L-Glutamate; Glycine; Glutathione; Ascorbate; L-Ornithine; L-Cysteine; Glutathione disulfide; Putrescine; L-Amino acid; Spermidine; gamma-L-Glutamyl-L-cysteine; Spermine; RX; Cys-Gly; Cadaverine; 5-Oxoproline; Trypanothione; R-S-Glutathione; Trypanothione disulfide; Bis-gamma-glutamylcystine; (5-L-Glutamyl)-L-amino acid; Dehydroascorbate; S-Substituted L-cysteine; S-Substituted N-acetyl-L-cysteine; R-S-Cysteinylglycine; Glutathionylspermidine; Glutathionylspermine; Bis(glutathionyl)spermine; Bis(glutathionyl)spermine disulfide; Aminopropylcadaverine; Glutathionylaminopropylcadaverine; Homotrypanothione; Homotrypanothione disulfide; Tryparedoxin; Tryparedoxin disulfide

This pathway is Glutathione metabolism - Salmonella bongori NCTC 12419.
KEGG pathway sbg00480
Class: Metabolism > Metabolism of other amino acids

Modules complete in this genome
Glutathione biosynthesis, glutamate => glutathione (M00118)

Related pathways
Arginine biosynthesis; Alanine, aspartate and glutamate metabolism; Cysteine and methionine metabolism; Taurine and hypotaurine metabolism; Cyanoamino acid metabolism
